Organism: Pseudobacteriovorax antillogorgiicola. Proteins placed by automatic annotation (unreviewed entries).

Sub-pathway: D-alanine from L-alanine
Step 1 of 1: alanine racemase (EC 5.1.1.1). Genes: SAMN06296036_10516 (A0A1Y6BJ85), SAMN06296036_12362 (A0A1Y6CJD4)
  L-alanine = D-alanine [RHEA:20249]

Pathway: D-alanine biosynthesis (amino-acid biosynthesis) in Pseudobacteriovorax antillogorgiicola.
